# Phenylalanine, tyrosine and tryptophan biosynthesis - Methylomusa anaerophila
KEGG pathway mana00400
Organism: Methylomusa anaerophila (Prokaryotes > Bacteria > other Bacillota > Methylomusa)
The steps and any description are KEGG's general ones. This genome's genes are matched to them by orthology.
Class: Metabolism > Amino acid metabolism

Tryptophan biosynthesis, chorismate => tryptophan (module M00023, complete in this genome)
(1) Chorismate => Anthranilate. Chorismate + Ammonia <=> Anthranilate + Pyruvate + H2O (R00985, EC 4.1.3.27). Catalysed by anthranilate synthase: trpE_1 (MAMMFC1_00122). Alternatively: Chorismate + L-Glutamine <=> Anthranilate + Pyruvate + L-Glutamate (R00986, EC 4.1.3.27). Catalysed by anthranilate synthase: trpE_1.
(2) Anthranilate <=> N-(5-Phospho-D-ribosyl)anthranilate. N-(5-Phospho-D-ribosyl)anthranilate + Diphosphate <=> Anthranilate + 5-Phospho-alpha-D-ribose 1-diphosphate (R01073, EC 2.4.2.18). Catalysed by anthranilate phosphoribosyltransferase: trpD (MAMMFC1_03404).
(3) N-(5-Phospho-D-ribosyl)anthranilate <=> 1-(2-Carboxyphenylamino)-1-deoxy-D-ribulose 5-phosphate (R03509, EC 5.3.1.24). Catalysed by phosphoribosylanthranilate isomerase: trpF (MAMMFC1_03405).
(4) 1-(2-Carboxyphenylamino)-1-deoxy-D-ribulose 5-phosphate <=> Indoleglycerol phosphate. 1-(2-Carboxyphenylamino)-1-deoxy-D-ribulose 5-phosphate <=> Indoleglycerol phosphate + CO2 + H2O (R03508, EC 4.1.1.48). Catalysed by indole-3-glycerol phosphate synthase: trpC (MAMMFC1_03406).
(5) Indoleglycerol phosphate <=> L-Tryptophan. L-Serine + Indoleglycerol phosphate <=> L-Tryptophan + D-Glyceraldehyde 3-phosphate + H2O (R02722, EC 4.2.1.20). Catalysed by tryptophan synthase alpha chain: trpA (MAMMFC1_03408); tryptophan synthase beta chain: trpB_2 (MAMMFC1_03407); tryptophan synthase beta chain: trpB_1 (MAMMFC1_00140).

Shikimate pathway, phosphoenolpyruvate + erythrose-4P => chorismate (module M00022, partly present)
(1) Phosphoenolpyruvate + D-Erythrose 4-phosphate => 2-Dehydro-3-deoxy-D-arabino-heptonate 7-phosphate. Phosphoenolpyruvate + D-Erythrose 4-phosphate + H2O <=> 2-Dehydro-3-deoxy-D-arabino-heptonate 7-phosphate + Orthophosphate (R01826, EC 2.5.1.54). Catalysed by 3-deoxy-7-phosphoheptulonate synthase: aroF_1 (MAMMFC1_00574), aroF_2 (MAMMFC1_03370), aroF_3 (MAMMFC1_03676).
(2) 2-Dehydro-3-deoxy-D-arabino-heptonate 7-phosphate => 3-Dehydroquinate. 2-Dehydro-3-deoxy-D-arabino-heptonate 7-phosphate <=> 3-Dehydroquinate + Orthophosphate (R03083, EC 4.2.3.4). Catalysed by 3-dehydroquinate synthase: aroB (MAMMFC1_04020).
(3) 3-Dehydroquinate <=> 3-Dehydroshikimate. 3-Dehydroquinate <=> 3-Dehydroshikimate + H2O (R03084, EC 4.2.1.10). Catalysed by 3-dehydroquinate dehydratase II: yqhS (MAMMFC1_03610).
(4) 3-Dehydroshikimate <=> Shikimate. Reaction R02413. No gene is listed for this step.
(5) Shikimate => Shikimate 3-phosphate. ATP + Shikimate <=> ADP + Shikimate 3-phosphate (R02412, EC 2.7.1.71). Catalysed by shikimate kinase: aroK (MAMMFC1_04021).
(6) Shikimate 3-phosphate <=> 5-O-(1-Carboxyvinyl)-3-phosphoshikimate. Phosphoenolpyruvate + Shikimate 3-phosphate <=> Orthophosphate + 5-O-(1-Carboxyvinyl)-3-phosphoshikimate (R03460, EC 2.5.1.19). Catalysed by 3-phosphoshikimate 1-carboxyvinyltransferase: aroA1 (MAMMFC1_03677).
(7) 5-O-(1-Carboxyvinyl)-3-phosphoshikimate => Chorismate. 5-O-(1-Carboxyvinyl)-3-phosphoshikimate <=> Chorismate + Orthophosphate (R01714, EC 4.2.3.5). Catalysed by chorismate synthase: aroC (MAMMFC1_04024).

Phenylalanine biosynthesis, chorismate => phenylpyruvate => phenylalanine (module M00024, partly present)
(1) Chorismate <=> Prephenate (R01715, EC 5.4.99.5). Catalysed by chorismate mutase: aroH (MAMMFC1_03448); chorismate mutase: MAMMFC1_03691.
(2) Prephenate => Phenylpyruvate. Prephenate <=> Phenylpyruvate + H2O + CO2 (R01373, EC 4.2.1.51). Catalysed by prephenate dehydratase: pheA (MAMMFC1_00575).
(3) Phenylpyruvate <=> L-Phenylalanine. L-Phenylalanine + 2-Oxoglutarate <=> Phenylpyruvate + L-Glutamate (R00694, EC 2.6.1.1, 2.6.1.9). Catalysed by aspartate aminotransferase: MAMMFC1_00528, MAMMFC1_00915; histidinol-phosphate aminotransferase: hisC (MAMMFC1_00330), hisC2 (MAMMFC1_03049).

Tyrosine biosynthesis, chorismate => HPP => tyrosine (module M00025, partly present)
(1) Chorismate <=> Prephenate. Reaction R01715 (aroH, MAMMFC1_03691), as in step 1 of module M00024.
(2) Prephenate <=> 3-(4-Hydroxyphenyl)pyruvate. Prephenate + NAD+ <=> 3-(4-Hydroxyphenyl)pyruvate + CO2 + NADH + H+ (R01728, EC 1.3.1.12). Catalysed by prephenate dehydrogenase: MAMMFC1_03371.
(3) 3-(4-Hydroxyphenyl)pyruvate <=> L-Tyrosine. L-Tyrosine + 2-Oxoglutarate <=> 3-(4-Hydroxyphenyl)pyruvate + L-Glutamate (R00734, EC 2.6.1.1, 2.6.1.9). Catalysed by aspartate aminotransferase: MAMMFC1_00528, MAMMFC1_00915; histidinol-phosphate aminotransferase: hisC, hisC2.

Further reactions
  L-Arogenate => L-Phenylalanine. L-Arogenate <=> L-Phenylalanine + H2O + CO2 (R00691, EC 4.2.1.51). Catalysed by prephenate dehydratase: pheA.
  Indoleglycerol phosphate <=> Indole. Indoleglycerol phosphate <=> Indole + D-Glyceraldehyde 3-phosphate (R02340, EC 4.2.1.20). Catalysed by tryptophan synthase alpha chain: trpA; tryptophan synthase beta chain: trpB_2; tryptophan synthase beta chain: trpB_1.
  Indole => L-Tryptophan. L-Serine + Indole <=> L-Tryptophan + H2O (R00674, EC 4.2.1.20). Catalysed by tryptophan synthase alpha chain: trpA; tryptophan synthase beta chain: trpB_2; tryptophan synthase beta chain: trpB_1.

Compounds on the reference map, across all species
Phosphoenolpyruvate; L-Tryptophan; L-Phenylalanine; L-Tyrosine; Anthranilate; 5-Phospho-alpha-D-ribose 1-diphosphate; Phenylpyruvate; 3,4-Dihydroxybenzoate; Chorismate; Prephenate; D-Erythrose 4-phosphate; Quinate; D-Fructose 1,6-bisphosphate; L-Aspartate 4-semialdehyde; Indole; Shikimate; 3-Hydroxybenzoate; L-Arogenate; 3-Dehydroquinate; D-Fructose 1-phosphate; 3-(4-Hydroxyphenyl)pyruvate; 5-O-(1-Carboxyvinyl)-3-phosphoshikimate; 1-(2-Carboxyphenylamino)-1-deoxy-D-ribulose 5-phosphate; 3-Dehydroshikimate; Shikimate 3-phosphate; Indoleglycerol phosphate; N-(5-Phospho-D-ribosyl)anthranilate; 2-Dehydro-3-deoxy-D-arabino-heptonate 7-phosphate; 6-Deoxy-5-ketofructose 1-phosphate; 2-Amino-3,7-dideoxy-D-threo-hept-6-ulosonic acid; L-Homophenylalanine; 2-Oxo-4-phenylbutyric acid; 2-Benzylmalic acid; 3-Benzylmalic acid; (4R,5R)-4,5-Dihydroxycyclohexa-1(6),2-diene-1-carboxylate

Modules complete in this genome
  Tryptophan biosynthesis, chorismate => tryptophan (M00023)

Related pathways
  Glycolysis / Gluconeogenesis; Pentose phosphate pathway; Ubiquinone and other terpenoid-quinone biosynthesis; Tyrosine metabolism; Phenylalanine metabolism; Benzoate degradation; Tryptophan metabolism; Carbon fixation by Calvin cycle; Folate biosynthesis; Biosynthesis of siderophore group nonribosomal peptides
